# Slc20a1
Organism: Mus musculus (translated from human by orthology)
Identifier: Q61609
Protein name: Sodium-dependent phosphate transporter 1

Regulation collected from pathway and interaction resources:
Ar (Androgen receptor) regulates transcription of Slc20a1 [HTRIdb; PMID 20610535]
Atf1 (Cyclic AMP-dependent transcription factor ATF-1) induces transcription of Slc20a1 [RegNetwork, TRED, TRRUST, DoRothEA confidence A; PMID 11722845]
Creb1 (Cyclic AMP-responsive element-binding protein 1) induces transcription of Slc20a1 [RegNetwork, TRED, TRRUST, DoRothEA confidence A; PMID 11722845]
Binding partners, no direction known: Creb3 [KEGG]; Ercc8 [KEGG]; Gh1 [KEGG]